# Multi-process regulation > Programmed Cell Death (PCD) system > CPR5-CKI signalling pathway > regulatory nucleoporin (CPR5)

Organism: Brassica oleracea
Source: MapMan bin assignment (PLAZA 5.0)

Genes assigned to this bin (2):
- BolC3t18387H
- BolC6t37597H

Identifier: 27.2.9.1
Parent bin: Multi-process regulation > Programmed Cell Death (PCD) system > CPR5-CKI signalling pathway
